UMP biosynthesis via salvage pathway in Melissococcus plutonius ATCC 35311

Class: Pyrimidine metabolism. Proteins placed by automatic annotation (unreviewed entries).

Sub-pathway: UMP from uracil
Step 1 of 1: uracil phosphoribosyltransferase (EC 2.4.2.9). Genes: upp (MPTP_1542, F3YBU2)
  UMP + diphosphate = 5-phospho-alpha-D-ribose 1-diphosphate + uracil [RHEA:13017]

Sub-pathway: UMP from uridine
Step 1 of 1: uridine/cytidine kinase (EC 2.7.1.48). Genes: udk (MPTP_1649, F3YC48)
  cytidine + ATP = CMP + ADP + H(+) [RHEA:24674]
  uridine + ATP = UMP + ADP + H(+) [RHEA:16825]
